KDO(2)-lipid A biosynthesis in Paracoccus sigandri

Class: Glycolipid biosynthesis. Proteins placed by automatic annotation (unreviewed entries).

Other members. Genes: acpP (D3P05_18195, A0A419A0U0)
